N-acetylneuraminate degradation in Targowskia paracuniculus

Class: Amino-sugar metabolism. Proteins placed by automatic annotation (unreviewed entries).

Sub-pathway: D-fructose 6-phosphate from N-acetylneuraminate
Step 1 of 5: N-acetylneuraminate lyase (EC 4.1.3.3). Genes: nanA (B0187_07570, A0A1T0AR96)
  aceneuramate = aldehydo-N-acetyl-D-mannosamine + pyruvate [RHEA:23296]
Step 2 of 5: N-acylmannosamine kinase (EC 2.7.1.60). Genes: nanK (B0187_07575, A0A1T0AR21)
  an N-acyl-D-mannosamine + ATP = an N-acyl-D-mannosamine 6-phosphate + ADP + H(+) [RHEA:23832]
Step 3 of 5: N-acylglucosamine-6-phosphate 2-epimerase (EC 5.1.3.9). Genes: nanE (B0187_07580, A0A1T0ARK7)
  an N-acyl-D-glucosamine 6-phosphate = an N-acyl-D-mannosamine 6-phosphate [RHEA:23932]
Step 5 of 5: glucosamine-6-phosphate deaminase (EC 3.5.99.6). Genes: nagB (B0187_03430, A0A1T0ATB0)
  alpha-D-glucosamine 6-phosphate + H2O = beta-D-fructose 6-phosphate + NH4(+) [RHEA:12172]
